# si:dkey-24p1.7
Organism: Danio rerio

Ligands in cell-cell communication lists:
- arid4a: listed by ConnectomeDB2025; inferred from the human pair; PMID 27595232
- lgals3bp.1: listed by ConnectomeDB2025; inferred from the human pair; PMID 25320078
- ncam1a: listed by ConnectomeDB2025; inferred from the human pair; PMID 20203208
- selplg: listed by ConnectomeDB2025; inferred from the human pair; PMID 27892504